Pathway: Pantothenate and CoA biosynthesis - Runella sp. SP2
KEGG pathway rup00770
Organism: Runella sp. SP2 (Prokaryotes > Bacteria > Bacteroidota > Runella)
Projected from a reference pathway through KEGG orthologs, so not all of it need apply to this organism.
Class: Metabolism > Metabolism of cofactors and vitamins

## Pantothenate biosynthesis, valine/L-aspartate => pantothenate (module M00119, complete in this genome)
Step 1: L-Valine <=> 3-Methyl-2-oxobutanoic acid. L-Valine + 2-Oxoglutarate <=> 3-Methyl-2-oxobutanoic acid + L-Glutamate (R01214, EC 2.6.1.42). Catalysed by branched-chain amino acid aminotransferase: DTQ70_24200, DTQ70_29550.
Step 2: 3-Methyl-2-oxobutanoic acid => 2-Dehydropantoate. 5,10-Methylenetetrahydrofolate + 3-Methyl-2-oxobutanoic acid + H2O <=> Tetrahydrofolate + 2-Dehydropantoate (R01226, EC 2.1.2.11). Catalysed by 3-methyl-2-oxobutanoate hydroxymethyltransferase: panB (DTQ70_18070).
Step 3: 2-Dehydropantoate <=> (R)-Pantoate. (R)-Pantoate + NADP+ <=> 2-Dehydropantoate + NADPH + H+ (R02472, EC 1.1.1.169). Catalysed by 2-dehydropantoate 2-reductase: DTQ70_15435.
Step 4: New starting compound: L-Aspartate => beta-Alanine. L-Aspartate <=> beta-Alanine + CO2 (R00489, EC 4.1.1.11). Catalysed by aspartate 1-decarboxylase: DTQ70_19560.
Step 5: (R)-Pantoate + beta-Alanine => Pantothenate. ATP + (R)-Pantoate + beta-Alanine <=> AMP + Diphosphate + Pantothenate (R02473, EC 6.3.2.1). Catalysed by pantoate--beta-alanine ligase: DTQ70_19555.

## Coenzyme A biosynthesis, pantothenate => CoA (module M00120, complete in this genome)
Step 1: Pantothenate => D-4'-Phosphopantothenate. ATP + Pantothenate <=> ADP + D-4'-Phosphopantothenate (R03018, EC 2.7.1.33). Catalysed by type III pantothenate kinase: DTQ70_24575, DTQ70_05680.
Step 2: D-4'-Phosphopantothenate => (R)-4'-Phosphopantothenoyl-L-cysteine. CTP + D-4'-Phosphopantothenate + L-Cysteine <=> CMP + Diphosphate + (R)-4'-Phosphopantothenoyl-L-cysteine (R04231, EC 6.3.2.5). Catalysed by phosphopantothenoylcysteine decarboxylase / phosphopantothenate---cysteine ligase: coaBC (DTQ70_05740).
Step 3: (R)-4'-Phosphopantothenoyl-L-cysteine => Pantetheine 4'-phosphate. (R)-4'-Phosphopantothenoyl-L-cysteine <=> Pantetheine 4'-phosphate + CO2 (R03269, EC 4.1.1.36). Catalysed by phosphopantothenoylcysteine decarboxylase / phosphopantothenate---cysteine ligase: coaBC.
Step 4: Pantetheine 4'-phosphate <=> Dephospho-CoA. ATP + Pantetheine 4'-phosphate <=> Diphosphate + Dephospho-CoA (R03035, EC 2.7.7.3). Catalysed by pantetheine-phosphate adenylyltransferase: DTQ70_11765.
Step 5: Dephospho-CoA => CoA. ATP + Dephospho-CoA <=> ADP + CoA (R00130, EC 2.7.1.24). Catalysed by dephospho-CoA kinase: DTQ70_13675.

## Further reactions
- 3-Aminopropanal => beta-Alanine. 3-Aminopropanal + NAD+ + H2O <=> beta-Alanine + NADH + H+ (R00904, EC 1.2.1.3). Catalysed by aldehyde dehydrogenase (NAD+): DTQ70_01400.
- CoA + Apo-[acyl-carrier protein] => Acyl-carrier protein + Adenosine 3',5'-bisphosphate. CoA + Apo-[acyl-carrier protein] <=> Adenosine 3',5'-bisphosphate + Acyl-carrier protein (R01625, EC 2.7.8.-). Catalysed by 4'-phosphopantetheinyl transferase: DTQ70_19860.
- Acyl-carrier protein => Pantetheine 4'-phosphate + Apo-[acyl-carrier protein]. Acyl-carrier protein + H2O <=> Pantetheine 4'-phosphate + Apo-[acyl-carrier protein] (R01623, EC 3.1.4.14). Catalysed by acyl carrier protein phosphodiesterase: DTQ70_09960.
- Pyruvate => (S)-2-Acetolactate. (S)-2-Acetolactate + CO2 <=> 2 Pyruvate (R00226, EC 2.2.1.6). Catalysed by acetolactate synthase I/II/III large subunit: ilvB (DTQ70_28590); acetolactate synthase I/III small subunit: ilvN (DTQ70_28585).
- (S)-2-Acetolactate => (R)-2,3-Dihydroxy-3-methylbutanoate. (R)-2,3-Dihydroxy-3-methylbutanoate + NADP+ <=> (S)-2-Acetolactate + NADPH + H+ (R04439, EC 1.1.1.86). Catalysed by ketol-acid reductoisomerase: ilvC (DTQ70_28570).
- (R)-2,3-Dihydroxy-3-methylbutanoate => 3-Methyl-2-oxobutanoic acid. (R)-2,3-Dihydroxy-3-methylbutanoate <=> 3-Methyl-2-oxobutanoic acid + H2O (R04441, EC 4.2.1.9). Catalysed by dihydroxy-acid dehydratase: ilvD (DTQ70_28605).
- Pantetheine => Pantetheine 4'-phosphate. ATP + Pantetheine <=> ADP + Pantetheine 4'-phosphate (R02971, EC 2.7.1.33). Catalysed by type III pantothenate kinase: DTQ70_24575, DTQ70_05680.
- N-((R)-Pantothenoyl)-L-cysteine => (R)-4'-Phosphopantothenoyl-L-cysteine. ATP + N-((R)-Pantothenoyl)-L-cysteine <=> ADP + (R)-4'-Phosphopantothenoyl-L-cysteine (R04391, EC 2.7.1.33). Catalysed by type III pantothenate kinase: DTQ70_24575, DTQ70_05680.

## Modules complete in this genome
- Valine/isoleucine biosynthesis, pyruvate => valine / 2-oxobutanoate => isoleucine (M00019)
- Pantothenate biosynthesis, valine/L-aspartate => pantothenate (M00119)
- Coenzyme A biosynthesis, pantothenate => CoA (M00120)
